Clusters of the STRING functional association network
Organism: Lupinus angustifolius

Mixed, incl. Protein of unknown function DUF1639, and Protein of unknown function (DUF1645): TanjilG_14890, TanjilG_11237, TanjilG_22289, TanjilG_00401, TanjilG_15846, TanjilG_19492, TanjilG_17568, TanjilG_17567, TanjilG_17059, TanjilG_12885, TanjilG_11554, TanjilG_20791, TanjilG_05481, TanjilG_25577, TanjilG_09741, TanjilG_12358, TanjilG_03866, TanjilG_04059, TanjilG_19954, TanjilG_05901, TanjilG_05843, TanjilG_15939
Mixed, incl. Protein of unknown function (DUF1645), and Protein of unknown function DUF594: TanjilG_22289, TanjilG_19492, TanjilG_17568, TanjilG_17567, TanjilG_17059, TanjilG_12885, TanjilG_11554, TanjilG_20791, TanjilG_05481, TanjilG_25577, TanjilG_03866, TanjilG_04059, TanjilG_15939
Mixed, incl. Protein of unknown function DUF594, and Protein of unknown function (DUF1645): TanjilG_17568, TanjilG_17567, TanjilG_17059, TanjilG_12885, TanjilG_20791, TanjilG_05481, TanjilG_03866, TanjilG_04059
Protein of unknown function (DUF1645), and SWIB/MDM2 domain: TanjilG_22289, TanjilG_19492, TanjilG_11554, TanjilG_25577, TanjilG_15939
Mixed, incl. Spartin-like, and Protein of unknown function DUF1639: TanjilG_14890, TanjilG_00401, TanjilG_15846, TanjilG_09741, TanjilG_19954, TanjilG_05901
Mixed, incl. Dormancy/auxin associated protein, and Protein of unknown function (DUF1645): TanjilG_08259, TanjilG_14160, TanjilG_16581, TanjilG_03480, TanjilG_07390, TanjilG_02741
Mixed, incl. Conserved mid region of cactin, and Primary miRNA binding: TanjilG_26951, TanjilG_25200, TanjilG_02536, TanjilG_31305, TanjilG_13298
Mixed, incl. E+ motif, and Hsp20/alpha crystallin family: TanjilG_23120, TanjilG_12862, TanjilG_18105, TanjilG_17743, TanjilG_27930, TanjilG_28661
Mostly uncharacterized, incl. CASP-like protein 5, and Seed maturation protein: TanjilG_12972, TanjilG_12980, TanjilG_23093, TanjilG_21097, TanjilG_10124, TanjilG_10111, TanjilG_20925, TanjilG_14269, TanjilG_29247, TanjilG_32161, TanjilG_26542, TanjilG_04797, TanjilG_05579, TanjilG_05692, TanjilG_00473, TanjilG_17421, TanjilG_26374, TanjilG_04646, TanjilG_19166, TanjilG_22465, TanjilG_17761, TanjilG_31520
Mixed, incl. CASP-like protein 5, and Seed maturation protein: TanjilG_12972, TanjilG_23093, TanjilG_21097, TanjilG_10124, TanjilG_10111, TanjilG_20925, TanjilG_14269, TanjilG_29247, TanjilG_32161, TanjilG_26542, TanjilG_05692, TanjilG_00473, TanjilG_26374, TanjilG_04646, TanjilG_19166, TanjilG_17761, TanjilG_31520
Mostly uncharacterized, incl. Uncharacterized protein At4g06598-like, and APO domain: TanjilG_12972, TanjilG_23093, TanjilG_21097, TanjilG_20925, TanjilG_29247, TanjilG_32161, TanjilG_05692, TanjilG_00473, TanjilG_04646, TanjilG_19166, TanjilG_17761
Mixed, incl. Uncharacterized protein At4g06598-like, and Phloem protein 2: TanjilG_23093, TanjilG_20925, TanjilG_00473, TanjilG_19166, TanjilG_17761
Mixed, incl. CASP-like protein 5, and Seed maturation protein: TanjilG_10124, TanjilG_10111, TanjilG_14269, TanjilG_26542, TanjilG_26374
Mixed, incl. Bundle sheath cell fate specification, and Regulation of DNA endoreduplication: TanjilG_12980, TanjilG_04797, TanjilG_05579, TanjilG_17421, TanjilG_22465
Mixed, incl. Transcription activator GLK1/2-like, and Myb family transcription factor HRS1-like: TanjilG_21076, TanjilG_06559, TanjilG_08393, TanjilG_21722, TanjilG_15844, TanjilG_08069, TanjilG_05410, TanjilG_15375, TanjilG_29624, TanjilG_13312, TanjilG_09421, TanjilG_18536
Mixed, incl. Protein NLP, and Zinc finger protein CONSTANS-like: TanjilG_06559, TanjilG_21722, TanjilG_08069, TanjilG_05410, TanjilG_09421, TanjilG_18536
Mixed, incl. Plant-type cell wall modification, and E+ motif: TanjilG_27403, TanjilG_06224, TanjilG_23814, TanjilG_05245, TanjilG_21352
Mixed, incl. Glycosyltransferase Family 4, and Response to chitin: TanjilG_28883, TanjilG_26970, TanjilG_11453, TanjilG_00583, TanjilG_08289, TanjilG_06792, TanjilG_08291, TanjilG_25468, TanjilG_27684, TanjilG_15951, TanjilG_22823
Glycosyltransferase Family 4, and Response to chitin: TanjilG_28883, TanjilG_11453, TanjilG_08289, TanjilG_25468, TanjilG_27684
Mixed, incl. Methyltransferase, alpha-helical capping domain, and L-amino acid transport: TanjilG_26970, TanjilG_00583, TanjilG_06792, TanjilG_08291, TanjilG_22823
Mixed, incl. Peptidyl-lysine monomethylation, and MINDY deubiquitinase: TanjilG_23721, TanjilG_29903, TanjilG_10087, TanjilG_24183, TanjilG_29961, TanjilG_19517, TanjilG_32451, TanjilG_21732, TanjilG_13899, TanjilG_18333, TanjilG_21920, TanjilG_01853, TanjilG_06321, TanjilG_02786, TanjilG_11553, TanjilG_02249, TanjilG_00880, TanjilG_00929, TanjilG_25429, TanjilG_27019, TanjilG_12510, TanjilG_12525, TanjilG_24923, TanjilG_07345, TanjilG_29850, TanjilG_01227, TanjilG_28031, TanjilG_27693, TanjilG_27753, TanjilG_06039, TanjilG_22479, TanjilG_25289
Mixed, incl. Synthesis of Lipoxins (LX), and Selenoprotein SelK/SelG: TanjilG_29903, TanjilG_24183, TanjilG_29961, TanjilG_19517, TanjilG_32451, TanjilG_21732, TanjilG_13899, TanjilG_18333, TanjilG_01853, TanjilG_06321, TanjilG_00929, TanjilG_12510, TanjilG_12525, TanjilG_01227, TanjilG_25289
Mixed, incl. Selenoprotein SelK/SelG, and E3 ubiquitin ligase UBR4-like: TanjilG_24183, TanjilG_29961, TanjilG_32451, TanjilG_01853, TanjilG_12510, TanjilG_12525, TanjilG_01227
Peptidase of plants and bacteria, and Cleft lip and palate transmembrane 1: TanjilG_19517, TanjilG_18333, TanjilG_06321, TanjilG_00929, TanjilG_25289
Cytosolic large ribosomal subunit: TanjilG_18714, TanjilG_07859, TanjilG_19945, TanjilG_18039, TanjilG_10562, TanjilG_15035, TanjilG_20234, TanjilG_30516, TanjilG_04269, TanjilG_14339, TanjilG_32430, TanjilG_18264, TanjilG_01053, TanjilG_07598, TanjilG_28735, TanjilG_03282, TanjilG_19735, TanjilG_13136, TanjilG_09579, TanjilG_09054, TanjilG_02310, TanjilG_00468, TanjilG_12663, TanjilG_16792, TanjilG_30233, TanjilG_32530, TanjilG_02599, TanjilG_19727, TanjilG_05856, TanjilG_01311, TanjilG_31612, TanjilG_26797, TanjilG_33022, TanjilG_22602, TanjilG_29029, TanjilG_25325, TanjilG_20397
Rubisco LSMT substrate-binding, and MINDY deubiquitinase: TanjilG_23721, TanjilG_10087, TanjilG_21920, TanjilG_02786, TanjilG_00880, TanjilG_25429, TanjilG_24923, TanjilG_29850, TanjilG_28031, TanjilG_27693, TanjilG_27753, TanjilG_06039, TanjilG_22479
MINDY deubiquitinase, and RBCMT, SET domain: TanjilG_21920, TanjilG_00880, TanjilG_28031, TanjilG_27693, TanjilG_27753, TanjilG_22479
Mostly uncharacterized, incl. Root cap, and Sieve element occlusion N-terminus: TanjilG_00594, TanjilG_06188, TanjilG_13089, TanjilG_17582, TanjilG_12737, TanjilG_15685, TanjilG_01778, TanjilG_11020, TanjilG_31928, TanjilG_21738, TanjilG_16314, TanjilG_11585, TanjilG_06381, TanjilG_31110, TanjilG_15753, TanjilG_05397, TanjilG_11728, TanjilG_24352, TanjilG_10812, TanjilG_16438, TanjilG_21735, TanjilG_17653, TanjilG_14321, TanjilG_29360, TanjilG_03826, TanjilG_31935, TanjilG_02959, TanjilG_26597, TanjilG_00866, TanjilG_21492, TanjilG_06904, TanjilG_00538, TanjilG_28920, TanjilG_12311, TanjilG_32344, TanjilG_17363, TanjilG_26239, TanjilG_26402, TanjilG_27558, TanjilG_08617, TanjilG_29859, TanjilG_19981, TanjilG_20066, TanjilG_20065, TanjilG_03069, TanjilG_03246, TanjilG_27817, TanjilG_26882, TanjilG_06013, TanjilG_08785, TanjilG_04511, TanjilG_04460, TanjilG_32840, TanjilG_13360, TanjilG_25373, TanjilG_18517
Mostly uncharacterized, incl. Sieve element occlusion N-terminus, and Root cap: TanjilG_13089, TanjilG_17582, TanjilG_15685, TanjilG_01778, TanjilG_11020, TanjilG_21738, TanjilG_16314, TanjilG_11585, TanjilG_06381, TanjilG_31110, TanjilG_15753, TanjilG_05397, TanjilG_11728, TanjilG_24352, TanjilG_10812, TanjilG_16438, TanjilG_21735, TanjilG_17653, TanjilG_14321, TanjilG_29360, TanjilG_03826, TanjilG_31935, TanjilG_02959, TanjilG_26597, TanjilG_00866, TanjilG_21492, TanjilG_06904, TanjilG_00538, TanjilG_28920, TanjilG_12311, TanjilG_32344, TanjilG_17363, TanjilG_26239, TanjilG_26402, TanjilG_27558, TanjilG_08617, TanjilG_29859, TanjilG_19981, TanjilG_20066, TanjilG_20065, TanjilG_03069, TanjilG_03246, TanjilG_27817, TanjilG_26882, TanjilG_06013, TanjilG_08785, TanjilG_04511, TanjilG_04460, TanjilG_13360, TanjilG_25373, TanjilG_18517
Mostly uncharacterized, incl. Sieve element occlusion N-terminus, and Thylakoid membrane protein Ssl2009-like: TanjilG_13089, TanjilG_17582, TanjilG_01778, TanjilG_11020, TanjilG_21738, TanjilG_16314, TanjilG_11585, TanjilG_31110, TanjilG_15753, TanjilG_05397, TanjilG_11728, TanjilG_16438, TanjilG_21735, TanjilG_17653, TanjilG_14321, TanjilG_29360, TanjilG_03826, TanjilG_31935, TanjilG_02959, TanjilG_26597, TanjilG_00866, TanjilG_21492, TanjilG_06904, TanjilG_00538, TanjilG_28920, TanjilG_12311, TanjilG_32344, TanjilG_17363, TanjilG_26239, TanjilG_26402, TanjilG_27558, TanjilG_08617, TanjilG_29859, TanjilG_19981, TanjilG_20066, TanjilG_03069, TanjilG_27817, TanjilG_26882, TanjilG_06013, TanjilG_08785, TanjilG_04511, TanjilG_13360, TanjilG_25373, TanjilG_18517
Mixed, incl. Sieve element occlusion N-terminus, and Phospholipid methyltransferase: TanjilG_13089, TanjilG_17582, TanjilG_01778, TanjilG_11020, TanjilG_21738, TanjilG_16314, TanjilG_11585, TanjilG_31110, TanjilG_15753, TanjilG_05397, TanjilG_11728, TanjilG_16438, TanjilG_21735, TanjilG_17653, TanjilG_29360, TanjilG_03826, TanjilG_26597, TanjilG_00866, TanjilG_06904, TanjilG_00538, TanjilG_28920, TanjilG_32344, TanjilG_17363, TanjilG_26402, TanjilG_08617, TanjilG_29859, TanjilG_19981, TanjilG_20066, TanjilG_03069, TanjilG_06013, TanjilG_08785, TanjilG_04511, TanjilG_13360, TanjilG_18517
Mixed, incl. Sieve element occlusion N-terminus, and Phospholipid methyltransferase: TanjilG_13089, TanjilG_17582, TanjilG_01778, TanjilG_11020, TanjilG_16314, TanjilG_11585, TanjilG_31110, TanjilG_15753, TanjilG_05397, TanjilG_11728, TanjilG_16438, TanjilG_29360, TanjilG_26597, TanjilG_00866, TanjilG_06904, TanjilG_00538, TanjilG_28920, TanjilG_32344, TanjilG_17363, TanjilG_08617, TanjilG_29859, TanjilG_03069, TanjilG_08785, TanjilG_04511, TanjilG_13360, TanjilG_18517
Mixed, incl. Sieve element occlusion N-terminus, and Phospholipid methyltransferase: TanjilG_01778, TanjilG_11020, TanjilG_31110, TanjilG_05397, TanjilG_11728, TanjilG_16438, TanjilG_29360, TanjilG_26597, TanjilG_00866, TanjilG_06904, TanjilG_00538, TanjilG_28920, TanjilG_32344, TanjilG_17363, TanjilG_08617, TanjilG_29859, TanjilG_03069, TanjilG_04511
Mixed, incl. Sieve element occlusion C-terminus, and Phospholipid methyltransferase: TanjilG_11020, TanjilG_31110, TanjilG_11728, TanjilG_26597, TanjilG_00866, TanjilG_06904, TanjilG_28920, TanjilG_32344, TanjilG_17363, TanjilG_29859, TanjilG_04511
Mixed, incl. Thylakoid membrane protein Ssl2009-like, and Sieve element occlusion C-terminus: TanjilG_11020, TanjilG_31110, TanjilG_00866, TanjilG_06904, TanjilG_29859
Mixed, incl. Phospholipid methyltransferase, and Choline transporter-like: TanjilG_01778, TanjilG_16438, TanjilG_29360, TanjilG_08617, TanjilG_03069
Mixed, incl. Hydroxyproline O-arabinosyltransferase activity, and Zinc finger, HIT-type: TanjilG_24113, TanjilG_07862, TanjilG_25544, TanjilG_24689, TanjilG_18855
Mixed, incl. Transcription activator GLK1/2-like, and Coactivator CBP, KIX domain superfamily: TanjilG_14321, TanjilG_21492, TanjilG_26239, TanjilG_27558, TanjilG_27817, TanjilG_26882
Mixed, incl. PAR1 protein, and Root cap: TanjilG_00594, TanjilG_06188, TanjilG_12737, TanjilG_31928, TanjilG_32840
Mixed, incl. Protein of unknown function DUF1442, and Root cap: TanjilG_32270, TanjilG_31927, TanjilG_05163, TanjilG_08348, TanjilG_13986, TanjilG_07404, TanjilG_08100, TanjilG_04832, TanjilG_07381, TanjilG_29518, TanjilG_29874, TanjilG_14990, TanjilG_09337
